MapMan bin: RNA biosynthesis > RNA polymerase II-dependent transcription > transcription co-activation > SAGA complex > SPT recruitment module > component SPT3/TAF13
Species: Pisum sativum
Database: MapMan bin assignment (PLAZA 5.0)
Identifier: 15.3.4.3.3.5
Parent bin: RNA biosynthesis > RNA polymerase II-dependent transcription > transcription co-activation > SAGA complex > SPT recruitment module

Genes assigned to this bin (1):
- Psat6g162520
